Formaldehyde degradation in Rivibacter subsaxonicus

Class: One-carbon metabolism. Proteins placed by automatic annotation (unreviewed entries).

Sub-pathway: formate from formaldehyde (H(4)MPT route)
Step 3 of 5: methenyltetrahydromethanopterin cyclohydrolase (EC 3.5.4.27). Genes: mch (EV670_0755, A0A4V2FUN3)
  5,10-methenyl-5,6,7,8-tetrahydromethanopterin + H2O = N(5)-formyl-5,6,7,8-tetrahydromethanopterin + H(+) [RHEA:19053]
Step 4 of 5: formylmethanofuran--tetrahydromethanopterin N-formyltransferase (EC 2.3.1.101). Genes: ffsA (EV670_0735, A0A4V2FUN2)
  N-formylmethanofuran + 5,6,7,8-tetrahydromethanopterin + H(+) = N(5)-formyl-5,6,7,8-tetrahydromethanopterin + methanofuran [RHEA:18061]
